Organism: Triticum aestivum
Source: PlantRegMap (part 2 of 2)

Genes with the motif in their promoter, continued:
EPlTAEG00000010177, Traes_6DL_26DCE0489, Traes_5BL_1B7789774, Traes_6DL_3916D7112, Traes_4BL_CD52142C3, Traes_7DS_A1850C730, Traes_1AL_EABE06C30, Traes_4BS_7149951A0, Traes_2DL_E2E912AFF, Traes_7DS_6A9DE4CB5, Traes_7DS_A3D9FFE80, Traes_2DS_3E640A897, Traes_7DL_83CA11157, Traes_4AL_A7318A091, Traes_3AS_FA41BFF10, Traes_3DL_7A1FCF1DE, Traes_6BS_9CDECE1A3, EPlTAEG00000006028, Traes_2DL_F780C9B4F, Traes_1BS_B97B72C87, Traes_5AS_BE1819C1E, EPlTAEG00000004078, Traes_2DL_828315764, Traes_7BS_144359B22, Traes_1BS_A5299122E,
Traes_5AL_DD30903BD, Traes_1DS_4CB519FCF, Traes_5BS_D1BA3D7D3, Traes_7BL_2A6FF29A4, TRAES3BF108300030CFD_g, TRAES3BF048700050CFD_g, Traes_7DL_6E8C48DAA, Traes_4AL_7CC35DF1D, Traes_2AL_4197D219B, Traes_7BL_6C3FB81BE, Traes_5AS_324623ECB, Traes_6DL_BC3D89A7A, Traes_1AL_0B9F7C67F, Traes_6BS_AAF619319, Traes_4AS_5828A4E4D, Traes_2AL_F5BCAC94C, Traes_5AL_D5799A17A, EPlTAEG00000000177, Traes_5BS_504C07654, Traes_5DS_51E88399A, TRAES3BF081300010CFD_g, TRAES3BF111200030CFD_g, Traes_2DS_EA5D3BCE4, Traes_1BS_DFFD29183, Traes_6DL_B25D01F8D,
Traes_7BL_48A3E8A28, Traes_4DL_9BBFDE200, Traes_4BS_95CC401B4, Traes_3AL_B28C18688, EPlTAEG00000004539, Traes_1DS_4E93288F8, Traes_3DL_8C5C2B64B, EPlTAEG00000002818, Traes_2BS_CF50A98A1, Traes_2AL_EE6E10222, Traes_4DL_EBB92EE32, Traes_7AS_2FC05C50E, EPlTAEG00000006184, Traes_7AS_77966460B, EPlTAEG00000009583, Traes_6AL_BD51B76BD, Traes_2BL_9AD1852E1, Traes_5BL_95AD5074C, TRAES3BF086900010CFD_g, Traes_5AL_C9E8B873B, Traes_1BS_996FEA483, Traes_4DS_429FC4B42, Traes_7AS_F451D6691, Traes_1AL_282A1EEC3, TRAES3BF278100090CFD_g,
Traes_7BL_ADFE80139, Traes_2AS_A46CFE188, Traes_4AL_1C649DD2E, Traes_4DL_C798E5914, Traes_4AS_053FFE67E, TRAES3BF023500050CFD_g, TRAES3BF033000050CFD_g, EPlTAEG00000004122, Traes_6DL_B345D3963, Traes_4BS_4BC02509F, EPlTAEG00000003828, EPlTAEG00000004897, Traes_5BS_1B7F34696, Traes_4AL_3B111269B, Traes_6AL_78D66D6C7, Traes_7DS_CA6B7FD1A, Traes_2AS_DB6313C1E, Traes_1BL_A8701451D, Traes_2AL_6C601B42B, Traes_6BS_6311CB06E, Traes_2BS_50AFE4296, Traes_1DL_23B562CE2, Traes_1BL_9C2B2A24A, Traes_1AS_DCABDBF92, Traes_2AL_8A5AB0B4E,
Traes_4DS_D69B04273, TRAES3BF032000180CFD_g, Traes_3DL_DA2221739, Traes_2AS_3D20692B8, Traes_2BS_1769DBC79, Traes_3DL_54BA20ACE, Traes_1DL_4C5DE49D3, Traes_5AL_96452306F, Traes_4AL_C06758EF0, Traes_1AL_A22448033, Traes_4AL_D093FCB5F, Traes_2BL_C467B516F, Traes_4DS_3024ACD66, Traes_5BS_D8458269A, Traes_7DL_4DBCB0396, Traes_7DS_2B9026548, Traes_5AS_5AAF7135E, TRAES3BF074400070CFD_g, Traes_1BL_E595222FC, Traes_6AS_8AE59E7D9, Traes_5BL_BB28CACE8, Traes_1AL_70C1B9872, Traes_7DS_351943FD9, Traes_4DL_180326B5B, Traes_5BL_CD8F553BA,
EPlTAEG00000001102, Traes_4BL_C247E3780, EPlTAEG00000003951, TRAES3BF093800020CFD_g, Traes_6DS_086930130, Traes_2AS_CEA47AC81, Traes_7BS_15042CCD7, Traes_7BS_F0E4748B2, EPlTAEG00000007323, TRAES3BF040600020CFD_ncg, Traes_5AS_5D1895E69, Traes_7DS_F50ED3702, Traes_2BL_BA5B68F01, Traes_2BS_5F3F19DDA, Traes_2AS_87B1A8FC4, TRAES3BF021600290CFD_g, Traes_4BL_0A285F8D4, Traes_2DS_82C34F5AF, Traes_6AS_F7032E740, EPlTAEG00000003629, Traes_5AL_531B6F9E4, TRAES3BF130100010CFD_g, Traes_3AS_C6E7E02DB, Traes_7DS_326DC5875, EPlTAEG00000008096,
Traes_1BL_5C3C12820, Traes_5DL_E80D1CECC, Traes_4BS_5FA8BB1F31, Traes_7AS_5243EC78E, EPlTAEG00000002771, Traes_5BL_A8701451D, Traes_6AS_A5F88DE9A, Traes_6DS_8D7872B5B, TRAES3BF037000020CFD_g, Traes_5DL_18AEB1016, Traes_2BL_A22973E4C, Traes_3B_50631A589, Traes_7AL_2C088C7C61, Traes_6AL_F41C5CE241, Traes_2BL_813DFD845, Traes_6DL_462902BC5, Traes_6DS_FD90D1145, TRAES3BF044200060CFD_TG, Traes_1BL_FE986890F, Traes_1DS_1BE7230F5, TRAES3BF008800080CFD_g, Traes_6AL_077524EE1, Traes_3DL_796C788F1, Traes_6BS_1AE4AC2D9, Traes_2DS_1E5B4D14C,
Traes_5DL_2027676B9, Traes_3AL_BD4794BFF, Traes_7BL_1967826F1, TRAES3BF034800040CFD_g, EPlTAEG00000000985, Traes_1AL_0ECE6CCF4, Traes_6DS_DF702DB91, Traes_3B_A3E263CF3, Traes_4DS_D0DE3D4C6, EPlTAEG00000006303, Traes_7AS_DA5F1CAA2, Traes_2BL_A18546451, Traes_2BL_1A28DC63E, EPlTAEG00000009655, Traes_6AS_157068AD9, TRAES3BF062900020CFD_g, Traes_7AL_04AC707A6, Traes_4AL_8E228FA32, EPlTAEG00000005473, Traes_2DS_71C3E4D49, TRAES3BF117900090CFD_g, TRAES3BF072500070CFD_g, TRAES3BF054200010CFD_g, Traes_1AL_E33C6D5CE, EPlTAEG00000002023,
Traes_5DL_7DF977EF2, Traes_5DL_608CA6E59, Traes_7DL_6D6E5988C, Traes_2DL_478754193, Traes_5BL_39FD9626E, Traes_2DL_173667245, TRAES3BF032900010CFD_g, Traes_2BS_4BB70C2E0, Traes_2DS_C106D3AD41, Traes_7AS_1D042A799, Traes_1AS_143816DF1, Traes_5AL_519AAF666, Traes_5BL_2EB18F651, Traes_6BL_66611A52B, Traes_5DS_03055819D, Traes_7AS_85530B25D, Traes_3AL_D03D5E3A0, TRAES3BF118100040CFD_g, Traes_2AS_EA00E4E40, Traes_4BL_6FAF13937, Traes_4BL_AEA27F9BA, Traes_3DL_533592F08, TRAES3BF038800020CFD_g, Traes_2AL_CDA1C09AB, Traes_2DL_C4C47B5B8,
Traes_3AS_82DCD8C20, Traes_7BL_923535853, Traes_7BL_F6DB20F2C, Traes_3DL_388E690A0, Traes_5DL_11FB72FD9, Traes_5DS_3D76A4542, Traes_4BS_77F5E1A28, TRAES3BF110000040CFD_g, Traes_4BS_5930EF5D6, Traes_5DL_F6CDA1585, Traes_4DS_830BA8C09, Traes_1AS_49B9E658F, EPlTAEG00000008929, Traes_3AS_05318B736, TRAES3BF089000090CFD_g, EPlTAEG00000003939, TRAES3BF035300010CFD_g, EPlTAEG00000000200, Traes_2BL_12B715ABD, TRAES3BF031200080CFD_g, EPlTAEG00000008375, TRAES3BF073700090CFD_g, Traes_5BL_61E660544, Traes_1DL_B2E4693F4, Traes_4AL_050C73D06,
Traes_2AS_2E3361D55, Traes_6BL_E4B1F9CC5, TRAES3BF127900050CFD_g, Traes_1AL_1D8244B27, Traes_5BL_73E7476C2, Traes_6DL_E4826359D, EPlTAEG00000007072, Traes_1BS_4292147BD, Traes_6AL_AD5AF3E46, EPlTAEG00000005718, Traes_4DL_07C7ADEDF, Traes_5DL_D1095CE51, Traes_1AL_762E8A7A2, Traes_5BL_116C5CE7C, Traes_2DL_10F04CFBC, EPlTAEG00000009146, EPlTAEG00000007034, Traes_5BL_D4483BD21, Traes_7AL_5FDCF3E64, Traes_2AL_48ECB9482, TRAES3BF108600050CFD_g, TRAES3BF099600190CFD_g, TRAES3BF186800030CFD_g, Traes_2AS_37A335CE4, Traes_6DL_C36CEC124,
EPlTAEG00000002972, Traes_4DS_45BF2833B, TRAES3BF077700010CFD_RG, Traes_2DL_4892D0837, TRAES3BF036800130CFD_g, Traes_4BL_18EBA4B2B1, Traes_3AS_1497FD9DF, Traes_5BL_635B0AB02, Traes_7AS_7518142CD, Traes_5DL_8DC5914F8, Traes_1DS_666D2B6FF, Traes_1BL_2E28AF78A, Traes_5AL_E78F877EF, Traes_7AS_FACE78819, TRAES3BF066900030CFD_g, Traes_6AL_0972B17B9, Traes_5BS_79E68AE70, Traes_3AL_8DC008E14, TRAES3BF136700080CFD_g, Traes_6AS_2BD2CA60F, TRAES3BF050800110CFD_g, Traes_4AL_E6735A786, Traes_2DL_AD616CD82, Traes_7DS_84B8DB2CF, Traes_5DS_2D7CED3191,
Traes_1BS_969BD71E4, Traes_7BL_2807A043F, Traes_3AL_41F491D19, Traes_4BS_A932D5162, Traes_2BL_2FD539228, Traes_6BS_124AE243B, Traes_5AS_D049CF038, Traes_1DS_2D8B491A5, Traes_4AL_C467B516F1, Traes_1DS_81911E97F, EPlTAEG00000003601, Traes_5DS_E289017BD, Traes_7BS_ADBDF64EC, Traes_5DL_9210CDB37, Traes_4AL_423C81605, Traes_5BL_CAB2AFDE2, Traes_6BS_6D9026EAE, Traes_3AS_4D87123A6, Traes_7AL_669D4AE47, Traes_5DL_52AD45C60, Traes_1DL_5B33014E7, TRAES3BF032000140CFD_g, Traes_6BL_80A83E600, Traes_3AS_D6CBEB7BA, Traes_5BS_7FD85C8EB,
Traes_1BL_893CD652A1, TRAES3BF048700070CFD_g, EPlTAEG00000005838, TRAES3BF087800050CFD_g, Traes_7AL_A6D712A88, Traes_5BL_B5EA0E18F, Traes_1BL_8FDA952D5, Traes_5DL_FB0303411, Traes_1BS_8D082EFCB, Traes_5BL_F44A2FF82, Traes_6DS_8BA7E1972, TRAES3BF144700030CFD_g, EPlTAEG00000005275, Traes_7BL_DA1722C8E, Traes_7DL_36BC42B1F, Traes_4BS_2BE54A743, Traes_7DS_F4FF63D16, Traes_1DL_29A1022CF, Traes_7BL_6AF777EEF, Traes_3AS_34057A336, Traes_3DL_47BC792FE, EPlTAEG00000003527, Traes_5DS_4BB3A4D87, Traes_2AS_26774127B, Traes_1BL_2A4B7DC93,
Traes_1DS_3C8E0F31A, Traes_5DL_24B910506, Traes_2DS_C0C75D1D7, EPlTAEG00000001397, EPlTAEG00000007594, TRAES3BF045500310CFD_g, Traes_4DL_FE2566C8B, Traes_5DL_30E4778E1, TRAES3BF083500010CFD_g, Traes_7BS_691C343A9, Traes_1DS_AFF6A312D, Traes_7AS_357FE98BE, Traes_4DL_7894729FE1, Traes_2BL_6DEF34056, Traes_6DL_6C5247517, EPlTAEG00000003919, Traes_6BL_F24527DB6, Traes_2DL_1CF6D0B32, Traes_5DS_01F3F4F4C, Traes_5DL_788B106BB, TRAES3BF104200080CFD_g, EPlTAEG00000002316, Traes_3DS_5D10EC11F, Traes_2BS_63A1659C7, Traes_2DS_2A6A381C3,
Traes_4AL_D4BDE3DE7, TRAES3BF032300040CFD_ncg, Traes_2AS_9DF2DDECC, Traes_7DS_79116376C, TRAES3BF266400010CFD_TG, Traes_6BL_C429AD3BB, Traes_2DL_EA97508BC, Traes_4AL_F3F9F451F, TRAES3BF063700030CFD_g, Traes_6DS_4B6FA4C1D, Traes_1AL_1BE18D681, Traes_5AL_02DCAE55D, TRAES3BF156000010CFD_g, Traes_4DS_2BAB6E8EB, Traes_2BS_3D1FE369D, TRAES3BF098900050CFD_g, Traes_5AL_94EDFFA8B, Traes_1AL_F12B5A66D, Traes_1BL_DC1C5BFD0, Traes_2BS_FCEF3DBF1, Traes_5BS_530BD50C3, Traes_3DL_BB98B648F, Traes_5DL_3C9B69EA2, Traes_6DL_73C84031F, Traes_7DL_EFB19C389,
Traes_5DL_E07254662, Traes_1AS_180C8DF63, Traes_6BS_43B59D772, Traes_4AS_71B1DAAE4, Traes_4BL_E3E301FC0, Traes_3AS_BF0DE4B3D, Traes_4BS_25A1B3A9A, Traes_2BS_7D1F06A4E, Traes_4BL_CDAA64740, Traes_7DS_9A08BDCDB, Traes_1AS_15042FFA7, Traes_2BL_A02F232C4, Traes_5BL_92F800E16, Traes_1BL_4B77DB315, Traes_7AS_3C863B236, TRAES3BF007300180CFD_TG, TRAES3BF130100020CFD_g, Traes_2DL_4848013A6, Traes_2AL_30844F674, Traes_6BL_D56AC221F, Traes_7AS_C6AF484B4, Traes_2AS_7922A7AD21, Traes_2AS_2FCD02300, TRAES3BF271100030CFD_g, Traes_5BS_149D06A50,
Traes_1BS_059CCEC9E, Traes_4DS_EB00CB9D2, Traes_2BL_7DD475D5B1, Traes_3DS_04559BAAD, EPlTAEG00000002793, Traes_4DS_252B8880E, Traes_2AL_506E2E612, Traes_6BS_28B1B89B5, Traes_2DL_038DEB504, Traes_6AS_5121BC210, Traes_1AL_4A7E8FE4E, EPlTAEG00000004924, EPlTAEG00000009593, Traes_5BL_2B62E8D38, Traes_5BS_8563BAF4B, Traes_7DL_F83277441, Traes_6BS_77D8DE4BC, Traes_4BL_7CB91C0F4, Traes_5BL_350ED628E, Traes_4BS_787A31F78, Traes_1DL_7A03EA9D0, Traes_1DS_B4DEEED88, Traes_7AS_EC40B9415, Traes_1BL_147FADB3E1, TRAES3BF045500230CFD_g,
Traes_5BL_E80A6CA25, Traes_6DL_208CDF1B1, Traes_7AL_BD8F7EFFD, Traes_4DL_35E0E4D90, Traes_1AL_859346448, EPlTAEG00000004184, Traes_2BL_0FBA9191F, Traes_6AL_90FA34A37, TRAES3BF031500010CFD_NCG, Traes_3B_DC983057B, Traes_6DL_75397532D, Traes_5BL_770E74085, Traes_7AS_8991045B3, TRAES3BF024700170CFD_g, Traes_2BS_53271997D, Traes_6DL_AC4A1AB13, TRAES3BF113100050CFD_g, EPlTAEG00000003024, Traes_4DL_18299B09A, Traes_3AS_6168B7227, Traes_6BL_F8F6606F9, Traes_2BL_949529106, Traes_3AS_E10DBCD85, Traes_4AS_1FF67D54C, Traes_3AL_D805561BF,
EPlTAEG00000002891, Traes_7BL_34EDD568C, Traes_1AL_91299CB97, Traes_2BS_8A38F813C, Traes_1BL_D187A6B97, Traes_4BS_20BE06923, Traes_6BS_6DE61340D1, EPlTAEG00000006612, EPlTAEG00000007610, EPlTAEG00000008202, TRAES3BF060100060CFD_g, Traes_7BS_92E8F9F94, TRAES3BF060700010CFD_g, TRAES3BF266400020CFD_TG, Traes_7AL_1522CB55B, Traes_2BL_59745D5FF, Traes_5BL_3A626410F, TRAES3BF090100010CFD_g, EPlTAEG00000001435, EPlTAEG00000006133, EPlTAEG00000003229, TRAES3BF044400100CFD_g, Traes_5BS_B50671EE7, Traes_2BL_7C6E23A64, Traes_4DS_093697936,
EPlTAEG00000000423, Traes_5DL_05B05FCEB, Traes_3DL_EDC931169, Traes_4DL_F6B3F45A5, Traes_5DL_23DC02B35, EPlTAEG00000000110, Traes_6DS_75148C7DB, Traes_7BS_EC55BFF7F, Traes_6AS_97E9D4609, Traes_1DS_8093A20B9, TRAES3BF021600300CFD_g, Traes_5AL_209D8CB0C, Traes_4BS_A82CFD266, Traes_1AS_459048879, Traes_3AL_8101D37BF, Traes_2DL_D9646C544, EPlTAEG00000005768, Traes_1DL_A4D8B7FA8, Traes_7BL_88AC5B8F8, Traes_3DL_216C61150, Traes_4DS_36B5C1EFA, Traes_4AS_538F2E3BD, Traes_7AS_CA48D4C70, Traes_7AS_541615A5C, TRAES3BF111600080CFD_g,
Traes_1AL_1507BDAA3, Traes_1AL_85D88025E, Traes_4BS_6B673AD40, TRAES3BF036800180CFD_g, Traes_6BL_24A27D852, Traes_6DL_368E5ECD5, Traes_7DL_B1F79B516, Traes_7AL_BF051B001, EPlTAEG00000001630, Traes_4BS_8A5DAED26, TRAES3BF117100200CFD_g, Traes_7BS_15D2F5C25, Traes_7DS_F203444BF, Traes_4DS_C2ECF4573, Traes_1BL_0C3B42F80, Traes_5BL_0C6735099, Traes_1AL_A0A8AEF1E, Traes_7DL_6D3662D48, TRAES3BF034700060CFD_g, Traes_2AL_00C0B0A20, Traes_4DL_0BF454A73, Traes_4DL_52A1A5EB1, TRAES3BF028400030CFD_g, Traes_3AL_09E79F8E9, TRAES3BF078500360CFD_g,
EPlTAEG00000006313, Traes_7DS_E27063AE0, Traes_1AL_77BAF092B, Traes_5BL_051A88B95, Traes_4AL_24751837D, Traes_4BL_B34CB245B, Traes_4AL_9EB4AC391, Traes_2AL_08822A7AE, EPlTAEG00000005653, Traes_4BL_B18E0A4D7, Traes_6BL_A7AFC5038, Traes_5BL_631D833F6, Traes_5AL_3940E3758, Traes_7AS_037120867, Traes_3B_8BE7F9D0C, Traes_2AL_A89C84073, TRAES3BF086500010CFD_g, Traes_7DS_DB40EAB41, Traes_5BS_67158920B, Traes_7AS_E601A8886, Traes_3DL_62979AA6E, Traes_5DS_485F1D5FD, Traes_1BS_85C42AB87, Traes_5DL_46BA5560E, Traes_2BS_BC7099C57,
Traes_4BS_163E4BC8C, Traes_2BL_BB8286300, Traes_6BL_5397EA999, EPlTAEG00000008285, Traes_4AL_D9FFAAA1A, Traes_1BL_ABD71C935, Traes_7AL_1C76E543C, Traes_7DL_421422109, Traes_1AS_7ECCAABCD, Traes_7BS_2DA5DB033, Traes_7DL_59AF4BEE7, Traes_5BL_9CFA979D61, Traes_3B_C2FC3DCFB, Traes_2AS_88B18458D, Traes_7BS_28C72CCBD, Traes_3AL_180BA5947, Traes_3AS_2E3130D1A, Traes_2DS_028A5DF77, Traes_5BL_44A8BCF95, EPlTAEG00000001278, Traes_5AL_1EA22121D, Traes_6BL_CBD1436C1, Traes_2BS_6FC2B14A6, Traes_1AS_7C959A2E7, Traes_3AL_1B92246EE,
Traes_4DL_CBC6D7F3D, Traes_2BS_F376833C2, Traes_6DL_2D8B5D1AE, Traes_7AL_B454397E7, Traes_6AS_2941E06A0, Traes_4DS_665ECA8D8, Traes_4AS_74D7D85D8, Traes_4AL_295F66FB6, Traes_4DL_2240C8474, Traes_3AS_90EADE379, Traes_6BS_C5082DF55, TRAES3BF032300010CFD_ncg, EPlTAEG00000004580, Traes_4DS_5D0766DF5, Traes_6BS_7D98E1A6D, Traes_3B_3C28DF3CE, Traes_1AL_A01FE66D3, Traes_4BS_C0031D503, Traes_6DS_19EF1ECCC, Traes_6AL_6468454E7, Traes_3DS_EB720F809, Traes_5BL_413B16135, Traes_2BS_D27B910FD, Traes_7AS_BAD262E31, Traes_1DL_CD63A9CDD

Regulon: TRAES3BF097400030CFD_g targets
